# Riboflavin metabolism - Chromobacterium subtsugae
KEGG pathway csut00740
Organism: Chromobacterium subtsugae (Prokaryotes > Bacteria > Betaproteobacteria > Chromobacterium)
Derived from the reference map by orthology, which does not show that the pathway is active here.
Only part of this genome's gene assignments is listed here.
Class: Metabolism > Metabolism of cofactors and vitamins

[Reactions]
GTP => 2,5-Diamino-6-(5-phospho-D-ribosylamino)pyrimidin-4(3H)-one. GTP + 4 H2O <=> Formate + 2,5-Diamino-6-(5-phospho-D-ribosylamino)pyrimidin-4(3H)-one + 2 Orthophosphate (R00425, EC 3.5.4.25). Catalysed by GTP cyclohydrolase II: ribA (U6115_11230); 3,4-dihydroxy 2-butanone 4-phosphate synthase / GTP cyclohydrolase II: ribBA (U6115_13420).
2,5-Diamino-6-(5-phospho-D-ribosylamino)pyrimidin-4(3H)-one => 5-Amino-6-(5'-phosphoribosylamino)uracil. 2,5-Diamino-6-(5-phospho-D-ribosylamino)pyrimidin-4(3H)-one + H2O <=> 5-Amino-6-(5'-phosphoribosylamino)uracil + Ammonia (R03459, EC 3.5.4.26). Catalysed by diaminohydroxyphosphoribosylaminopyrimidine deaminase / 5-amino-6-(5-phosphoribosylamino)uracil reductase: ribD (U6115_18335).
5-Amino-6-(5'-phosphoribosylamino)uracil => 5-Amino-6-(5'-phospho-D-ribitylamino)uracil. 5-Amino-6-(5'-phospho-D-ribitylamino)uracil + NADP+ <=> 5-Amino-6-(5'-phosphoribosylamino)uracil + NADPH + H+ (R03458, EC 1.1.1.193). Catalysed by diaminohydroxyphosphoribosylaminopyrimidine deaminase / 5-amino-6-(5-phosphoribosylamino)uracil reductase: ribD.
D-Ribulose 5-phosphate => L-3,4-Dihydroxybutan-2-one 4-phosphate. D-Ribulose 5-phosphate <=> L-3,4-Dihydroxybutan-2-one 4-phosphate + Formate (R07281, EC 4.1.99.12). Catalysed by 3,4-dihydroxy 2-butanone 4-phosphate synthase: ribB (U6115_21790); 3,4-dihydroxy 2-butanone 4-phosphate synthase / GTP cyclohydrolase II: ribBA.
5-Amino-6-(1-D-ribitylamino)uracil + L-3,4-Dihydroxybutan-2-one 4-phosphate => 6,7-Dimethyl-8-(D-ribityl)lumazine. 5-Amino-6-(1-D-ribitylamino)uracil + L-3,4-Dihydroxybutan-2-one 4-phosphate <=> 6,7-Dimethyl-8-(D-ribityl)lumazine + 2 H2O + Orthophosphate (R04457, EC 2.5.1.78). Catalysed by 6,7-dimethyl-8-ribityllumazine synthase: ribH (U6115_13415).
Reduced FMN => Dimethylbenzimidazole. Reduced FMN + Oxygen <=> Dimethylbenzimidazole + D-Erythrose 4-phosphate + H2O (R09083, EC 1.13.11.79). Catalysed by 5,6-dimethylbenzimidazole synthase: bluB (U6115_17200).
Dimethylallyl diphosphate => Dimethylallyl phosphate. Dimethylallyl diphosphate + H2O <=> Dimethylallyl phosphate + Orthophosphate (R12896, EC 3.6.1.-). Catalysed by ADP-ribose diphosphatase: U6115_15925.
